Pentose and glucuronate interconversions - Corynebacterium aquilae
KEGG pathway caqu00040
Organism: Corynebacterium aquilae (Prokaryotes > Bacteria > Actinomycetota > Corynebacterium)
The steps and any description are KEGG's general ones. This genome's genes are matched to them by orthology.
Class: Metabolism > Carbohydrate metabolism

Reactions:
* UDP-glucose <=> UDP-glucuronate. UDP-glucose + H2O + 2 NAD+ <=> UDP-glucuronate + 2 NADH + 2 H+ (R00286, EC 1.1.1.22). Catalysed by UDPglucose 6-dehydrogenase: CAQU_11525.
* D-Glucose 1-phosphate => UDP-glucose. UTP + D-Glucose 1-phosphate <=> Diphosphate + UDP-glucose (R00289, EC 2.7.7.9). Catalysed by UTP--glucose-1-phosphate uridylyltransferase: CAQU_03890.
* D-Ribulose 5-phosphate <=> D-Xylulose 5-phosphate (R01529, EC 5.1.3.1). Catalysed by ribulose-phosphate 3-epimerase: CAQU_06800.
